# Pantothenate and CoA biosynthesis - Megalopta genalis
KEGG pathway mgen00770
Organism: Megalopta genalis (Eukaryotes > Animals > Insects > Hymenoptera)
Genes are placed on KEGG's reference pathway by orthology. The organism may not use every step.
Class: Metabolism > Metabolism of cofactors and vitamins

## Coenzyme A biosynthesis, pantothenate => CoA (module M00120, complete in this genome)
1. Pantothenate => D-4'-Phosphopantothenate. ATP + Pantothenate <=> ADP + D-4'-Phosphopantothenate (R03018, EC 2.7.1.33). Catalysed by type II pantothenate kinase: fbl (117228904).
2. D-4'-Phosphopantothenate => (R)-4'-Phosphopantothenoyl-L-cysteine. ATP + D-4'-Phosphopantothenate + L-Cysteine <=> AMP + Diphosphate + (R)-4'-Phosphopantothenoyl-L-cysteine (R04230, EC 6.3.2.51). Catalysed by phosphopantothenate---cysteine ligase (ATP): Ppcs (117221565).
3. (R)-4'-Phosphopantothenoyl-L-cysteine => Pantetheine 4'-phosphate. (R)-4'-Phosphopantothenoyl-L-cysteine <=> Pantetheine 4'-phosphate + CO2 (R03269, EC 4.1.1.36). Catalysed by phosphopantothenoylcysteine decarboxylase: Ppcdc (117222681).
4. Pantetheine 4'-phosphate <=> Dephospho-CoA. ATP + Pantetheine 4'-phosphate <=> Diphosphate + Dephospho-CoA (R03035, EC 2.7.7.3). Catalysed by phosphopantetheine adenylyltransferase / dephospho-CoA kinase: Ppat-Dpck (117221683).
5. Dephospho-CoA => CoA. ATP + Dephospho-CoA <=> ADP + CoA (R00130, EC 2.7.1.24). Catalysed by phosphopantetheine adenylyltransferase / dephospho-CoA kinase: Ppat-Dpck.

## Further reactions
- L-Valine <=> 3-Methyl-2-oxobutanoic acid. L-Valine + 2-Oxoglutarate <=> 3-Methyl-2-oxobutanoic acid + L-Glutamate (R01214, EC 2.6.1.42). Catalysed by branched-chain amino acid aminotransferase: Bcat (117220754).
- L-Aspartate => beta-Alanine. L-Aspartate <=> beta-Alanine + CO2 (R00489, EC 4.1.1.11). Catalysed by sulfinoalanine decarboxylase / aspartate 1-decarboxylase: 117218361, black (117222650), 117229882.
- 3-Aminopropanal => beta-Alanine. 3-Aminopropanal + NAD+ + H2O <=> beta-Alanine + NADH + H+ (R00904, EC 1.2.1.3). Catalysed by aldehyde dehydrogenase (NAD+): Aldh (117221988), 117223974.
- CoA + Apo-[acyl-carrier protein] => Acyl-carrier protein + Adenosine 3',5'-bisphosphate. CoA + Apo-[acyl-carrier protein] <=> Adenosine 3',5'-bisphosphate + Acyl-carrier protein (R01625, EC 2.7.8.-). Catalysed by 4'-phosphopantetheinyl transferase: 117227881.
- 5,6-Dihydrouracil <=> Uracil. 5,6-Dihydrouracil + NADP+ <=> Uracil + NADPH + H+ (R00978, EC 1.3.1.2). Catalysed by dihydropyrimidine dehydrogenase (NADP+): su(r) (117220129).
- 3-Ureidopropionate => beta-Alanine. 3-Ureidopropionate + H2O <=> beta-Alanine + CO2 + Ammonia (R00905, EC 3.5.1.6). Catalysed by beta-ureidopropionase: pyd3 (117224059).
- Pantetheine => Pantetheine 4'-phosphate. ATP + Pantetheine <=> ADP + Pantetheine 4'-phosphate (R02971, EC 2.7.1.33). Catalysed by type II pantothenate kinase: fbl.
- N-((R)-Pantothenoyl)-L-cysteine => (R)-4'-Phosphopantothenoyl-L-cysteine. ATP + N-((R)-Pantothenoyl)-L-cysteine <=> ADP + (R)-4'-Phosphopantothenoyl-L-cysteine (R04391, EC 2.7.1.33). Catalysed by type II pantothenate kinase: fbl.

## Modules complete in this genome
- Coenzyme A biosynthesis, pantothenate => CoA (M00120)
